Organism: Arthrobacter alpinus A3, genome GCF_000755585.2 (Actinomycetota); 11 of 16 orthologous groups of one pathway present.

- RsmA, 16S rRNA A1518 and A1519 N6-dimethyltransferase RsmA/KsgA/DIM1 (COG0030; EC 2.1.1.182): MB46_RS02420 (WP_044574194.1, 292 aa)
  adenosine(1518)/adenosine(1519) in 16S rRNA + 4 S-adenosyl-L-methionine = N(6)-dimethyladenosine(1518)/N(6)-dimethyladenosine(1519) in 16S rRNA + 4 S-adenosyl-L-homocysteine + 4 H(+)
- RsmB, 16S rRNA C967 or C1407 C5-methylase, RsmB/RsmF family (COG0144; EC 2.1.1.176): MB46_RS07720 (WP_044570776.1, 521 aa)
  cytidine(967) in 16S rRNA + S-adenosyl-L-methionine = 5-methylcytidine(967) in 16S rRNA + S-adenosyl-L-homocysteine + H(+)
- RsmC, 16S rRNA G1207 or 23S rRNA G1835 methylase RsmC/RlmG (COG2813; EC 2.1.1.172;EC 2.1.1.174): MB46_RS03940 (WP_044571785.1, 212 aa), MB46_RS08895 (WP_044573780.1, 375 aa)
  guanosine(1207) in 16S rRNA + S-adenosyl-L-methionine = N(2)-methylguanosine(1207) in 16S rRNA + S-adenosyl-L-homocysteine + H(+); guanosine(1835) in 23S rRNA + S-adenosyl-L-methionine = N(2)-methylguanosine(1835) in 23S rRNA + S-adenosyl-L-homocysteine + H(+)
- RsmD, 16S rRNA G966 N2-methylase RsmD (COG0742; EC 2.1.1.171): MB46_RS09810 (WP_044579366.1, 192 aa)
  guanosine(966) in 16S rRNA + S-adenosyl-L-methionine = N(2)-methylguanosine(966) in 16S rRNA + S-adenosyl-L-homocysteine + H(+)
- RsmE, 16S rRNA U1498 N3-methylase RsmE (COG1385; EC 2.1.1.193): MB46_RS04620 (WP_044571984.1, 258 aa)
  uridine(1498) in 16S rRNA + S-adenosyl-L-methionine = N(3)-methyluridine(1498) in 16S rRNA + S-adenosyl-L-homocysteine + H(+)
- RsmG, 16S rRNA G527 N7-methylase RsmG (COG0357; EC 2.1.1.170): MB46_RS16080 (WP_044569803.1, 212 aa)
  guanosine(527) in 16S rRNA + S-adenosyl-L-methionine = N(7)-methylguanosine(527) in 16S rRNA + S-adenosyl-L-homocysteine
- RmsH, 16S rRNA C1402 N4-methylase RsmH (COG0275; EC 2.1.1.199): MB46_RS08280 (WP_044570914.1, 332 aa)
  cytidine(1402) in 16S rRNA + S-adenosyl-L-methionine = N(4)-methylcytidine(1402) in 16S rRNA + S-adenosyl-L-homocysteine + H(+)
- RsmI, 16S rRNA C1402 (ribose-2'-O) methylase RsmI (COG0313; EC 2.1.1.198): MB46_RS02385 (WP_044574398.1, 289 aa)
  cytidine(1402) in 16S rRNA + S-adenosyl-L-methionine = 2'-O-methylcytidine(1402) in 16S rRNA + S-adenosyl-L-homocysteine + H(+)
- RimM, 16S rRNA maturation factor RimM (COG0806): MB46_RS09575 (WP_074710300.1, 189 aa)
- RsuA, 16S rRNA U516 or 23S rRNA U2605 pseudouridylate synthase RsuA (COG1187; EC 5.4.99.19): MB46_RS04455 (WP_044571945.1, 395 aa)
  uridine(516) in 16S rRNA = pseudouridine(516) in 16S rRNA
- YbeY, 16S rRNA maturation RNase YbeY (COG0319): MB46_RS04635 (WP_044571988.1, 157 aa)
Not found in this genome: IMP4 (COG2136), Nop10 (COG2260), Tsr3 (COG2042), GAR1 (COG3277), RlmE (COG0293)

Pathway or system: 16S rRNA modification.
